Glycerolipid metabolism in Halanaerobium congolense WG6
Subsystem of EMBL GEMs Halanaerobium congolense WG6, a genome-scale metabolic model of Halanaerobium congolense WG6. It holds 3 reactions and 7 genes.
The model file names no subsystems; reactions are grouped by the subsystem or pathway that their identifiers have in BiGG, VMH, KEGG or MetaCyc, so a group may be only a fragment of its pathway.

1. Alcohol dehydrogenase  glycerol  NADP, EC 1.1.1.72
   D-Glyceraldehyde + H+ + NADPH → Glycerol + NADP+  (cytosol)
   Genes: WP_073158875.1 or WP_089656073.1

2. Glycerol dehydratase, EC 4.2.1.30
   Glycerol → H2O + 3-Hydroxypropanal  (cytosol)
   Genes: WP_089716139.1 and WP_089716140.1 and WP_089716141.1

3. Dihydroxyacetone kinase, EC 2.7.1.29
   ATP + Dihydroxyacetone → ADP + Dihydroxyacetone phosphate + H+  (cytosol)
   Genes: dhaK [WP_073158707_1] or WP_089717215.1